Protein biosynthesis > ribosome biogenesis > ribosome assembly
Glycine max, MapMan bin assignment (MapMan store resource 533)

Identifier: 17.1.4
Parent bin: Protein biosynthesis > ribosome biogenesis
Child terms with annotated genes: Protein biosynthesis > ribosome biogenesis > ribosome assembly > ribosomal protein arginine N-methyltransferase (PRMT3) (2)

Protein biosynthesis > ribosome biogenesis > ribosome assembly > ribosomal protein arginine N-methyltransferase (PRMT3) (2):
- LOC100778113 (probable protein arginine N-methyltransferase 3)
- LOC100781879 (probable protein arginine N-methyltransferase 3)
